A KEGG organism pathway
Organism: Candidatus Promineifilum breve (Prokaryotes > Bacteria > Chloroflexota > Promineifilum)
Projected from a reference pathway through KEGG orthologs, so not all of it need apply to this organism.

[Reaction sequence 1]
(1) L-Methionine => S-Adenosyl-L-methionine. Orthophosphate + Diphosphate + S-Adenosyl-L-methionine <=> ATP + L-Methionine + H2O (R00177, EC 2.5.1.6). Catalysed by S-adenosylmethionine synthetase: metK (CFX0092_A0361).
(2) S-Adenosyl-L-methionine => S-Adenosyl-L-homocysteine. S-Adenosyl-L-methionine + DNA cytosine <=> S-Adenosyl-L-homocysteine + 5-Methylcytosine in DNA (R04858, EC 2.1.1.37). Catalysed by DNA (cytosine-5)-methyltransferase 1: dcm (CFX0092_B0114).
(3) S-Adenosyl-L-homocysteine => L-Homocysteine. S-Adenosyl-L-homocysteine + H2O <=> Adenosine + L-Homocysteine (R00192, EC 3.13.2.1). Catalysed by adenosylhomocysteinase: ahcY (CFX0092_A1297).
(4) L-Serine + L-Homocysteine => L-Cystathionine. L-Serine + L-Homocysteine <=> L-Cystathionine + H2O (R01290, EC 4.2.1.22). Catalysed by cystathionine beta-synthase: cbs (CFX0092_A0187).

[Reaction sequence 2 (genes listed for only part of it)]
(1) L-Aspartate => 4-Phospho-L-aspartate. ATP + L-Aspartate <=> ADP + 4-Phospho-L-aspartate (R00480, EC 2.7.2.4). Catalysed by bifunctional aspartokinase / homoserine dehydrogenase 1: CFX0092_A1139.
(2) 4-Phospho-L-aspartate => L-Aspartate 4-semialdehyde. L-Aspartate 4-semialdehyde + Orthophosphate + NADP+ <=> 4-Phospho-L-aspartate + NADPH + H+ (R02291, EC 1.2.1.11). Catalysed by aspartate-semialdehyde dehydrogenase: asd (CFX0092_A2882).
(3) L-Aspartate 4-semialdehyde <=> L-Homoserine. L-Homoserine + NAD+ <=> L-Aspartate 4-semialdehyde + NADH + H+ (R01773, EC 1.1.1.3). Catalysed by homoserine dehydrogenase: hom (CFX0092_A1859); bifunctional aspartokinase / homoserine dehydrogenase 1: CFX0092_A1139. Alternatively: L-Homoserine + NADP+ <=> L-Aspartate 4-semialdehyde + NADPH + H+ (R01775, EC 1.1.1.3). Catalysed by homoserine dehydrogenase: hom; bifunctional aspartokinase / homoserine dehydrogenase 1: CFX0092_A1139.
(4) L-Homoserine <=> O-Succinyl-L-homoserine. Succinyl-CoA + L-Homoserine <=> CoA + O-Succinyl-L-homoserine (R01777, EC 2.3.1.46). Catalysed by homoserine O-acetyltransferase/O-succinyltransferase: metX (CFX0092_A1220).
(5) O-Succinyl-L-homoserine => L-Cystathionine. Reaction R03260. No gene is listed for this step.
(6) From the product of step 3: L-Homoserine => O-Phospho-L-homoserine. ATP + L-Homoserine <=> ADP + O-Phospho-L-homoserine (R01771, EC 2.7.1.39). Catalysed by homoserine kinase: thrB (CFX0092_A0241).
(7) O-Phospho-L-homoserine => L-Cystathionine. Reaction R13363. No gene is listed for this step.
(8) L-Cystathionine => L-Homocysteine. Reaction R01286. No gene is listed for this step.
(9) L-Homocysteine => L-Methionine. 5-Methyltetrahydrofolate + L-Homocysteine <=> Tetrahydrofolate + L-Methionine (R00946, EC 2.1.1.13). Catalysed by 5-methyltetrahydrofolate--homocysteine methyltransferase: CFX0092_A0472, metH (CFX0092_A2616); methionine synthase / methylenetetrahydrofolate reductase (NADH): CFX0092_A0168.

[Reaction sequence 3 (genes listed for only part of it)]
(1) L-Methionine => S-Adenosyl-L-methionine. Reaction R00177 (metK), as in step 1 of reaction sequence 1.
(2) S-Adenosyl-L-methionine <=> S-Adenosyl-L-homocysteine (R10404, EC 2.1.1.-). Catalysed by putative AdoMet-dependent methyltransferase: CFX0092_A0498.
(3) S-Adenosyl-L-homocysteine => S-Ribosyl-L-homocysteine. S-Adenosyl-L-homocysteine + H2O <=> S-Ribosyl-L-homocysteine + Adenine (R00194, EC 3.2.2.9). Catalysed by adenosylhomocysteine nucleosidase: CFX0092_B0047.
(4) S-Ribosyl-L-homocysteine => L-Homocysteine. Reaction R01291. No gene is listed for this step.
(5) L-Homocysteine => L-Cystathionine. Reaction R10305. No gene is listed for this step.
(6) L-Cystathionine <=> L-Cysteine. Reaction R01001. No gene is listed for this step.

[Further reactions]
  S-Adenosyl-L-methionine => S-Adenosylmethioninamine. S-Adenosyl-L-methionine + H+ <=> S-Adenosylmethioninamine + CO2 (R00178, EC 4.1.1.50). Catalysed by S-adenosylmethionine decarboxylase: CFX0092_A2080.
  5'-Methylthioadenosine => 5-Methylthio-D-ribose. 5'-Methylthioadenosine + H2O <=> Adenine + 5-Methylthio-D-ribose (R01401, EC 3.2.2.9). Catalysed by adenosylhomocysteine nucleosidase: CFX0092_B0047.
  5'-Methylthioadenosine => S-Methyl-5-thio-D-ribose 1-phosphate. 5'-Methylthioadenosine + Orthophosphate <=> Adenine + S-Methyl-5-thio-D-ribose 1-phosphate (R01402, EC 2.4.2.28). Catalysed by 5'-methylthioadenosine phosphorylase: mtnP (CFX0092_A0061); purine-nucleoside/S-methyl-5'-thioadenosine phosphorylase / adenosine deaminase: CFX0092_A1638.
  S-Methyl-5-thio-D-ribose 1-phosphate <=> S-Methyl-5-thio-D-ribulose 1-phosphate (R04420, EC 5.3.1.23). Catalysed by methylthioribose-1-phosphate isomerase: mtnA (CFX0092_B0610).
  O-Acetyl-L-serine + Hydrogen sulfide => L-Cysteine. O-Acetyl-L-serine + Hydrogen sulfide <=> L-Cysteine + Acetate (R00897, EC 2.5.1.47). Catalysed by cysteine synthase: CFX0092_A2907.
  Methanethiol => L-Methionine. O-Acetyl-L-homoserine + Methanethiol <=> L-Methionine + Acetate (R00651, EC 2.5.1.49). Catalysed by O-acetylhomoserine (thiol)-lyase: mdeA (CFX0092_A1219).
  5'-Methylthioadenosine => 5'-S-Methyl-5'-thioinosine. 5'-Methylthioadenosine + H2O <=> 5'-S-Methyl-5'-thioinosine + Ammonia (R09660, EC 3.5.4.31). Catalysed by 5-methylthioadenosine/S-adenosylhomocysteine deaminase: mtaD (CFX0092_A2636).
  L-Homocysteine => L-Methionine. S-Methyl-L-methionine + L-Homocysteine <=> 2 L-Methionine (R11063, EC 2.1.1.10). Catalysed by homocysteine S-methyltransferase: ybgG (CFX0092_A0840).
  S-Inosyl-L-homocysteine => S-Adenosyl-L-homocysteine. S-Adenosyl-L-homocysteine + H2O <=> S-Inosyl-L-homocysteine + Ammonia (R00193, EC 3.5.4.28). Catalysed by 5-methylthioadenosine/S-adenosylhomocysteine deaminase: mtaD.
  L-Homoserine => O-Acetyl-L-homoserine. Acetyl-CoA + L-Homoserine <=> CoA + O-Acetyl-L-homoserine (R01776, EC 2.3.1.31). Catalysed by homoserine O-acetyltransferase/O-succinyltransferase: metX.
  O-Acetyl-L-homoserine => L-Homocysteine. O-Acetyl-L-homoserine + Hydrogen sulfide <=> L-Homocysteine + Acetate (R01287, EC 2.5.1.49). Catalysed by O-acetylhomoserine (thiol)-lyase: mdeA.
  O-Acetyl-L-homoserine => L-Homocysteine. O-Acetyl-L-homoserine + Thiosulfate + Thioredoxin + H+ <=> L-Homocysteine + Sulfite + Thioredoxin disulfide + Acetate (R02026). Catalysed by O-acetylhomoserine (thiol)-lyase: mdeA.
  2-Oxobutanoate <=> (S)-2-Aminobutanoate. (S)-2-Aminobutanoate + 2-Oxoglutarate <=> 2-Oxobutanoate + L-Glutamate (R10991, EC 2.6.1.42). Catalysed by branched-chain amino acid aminotransferase: ilvE (CFX0092_B0462), CFX0092_B0108.
  O-Succinyl-L-homoserine => L-Homocysteine. O-Succinyl-L-homoserine + Hydrogen sulfide <=> L-Homocysteine + Succinate (R01288, EC 2.5.1.-). Catalysed by O-succinylhomoserine sulfhydrylase: metZ (CFX0092_A2970).
  3-Sulfino-L-alanine => 3-Sulfinylpyruvate. 3-Sulfino-L-alanine + 2-Oxoglutarate <=> 3-Sulfinylpyruvate + L-Glutamate (R02619, EC 2.6.1.1). Catalysed by aspartate aminotransferase: aspC (CFX0092_A2525), CFX0092_B0617.
  Mercaptopyruvate => 3-Mercaptolactate. 3-Mercaptolactate + NAD+ <=> Mercaptopyruvate + NADH + H+ (R03104, EC 1.1.1.27). Catalysed by L-lactate dehydrogenase: ldh (CFX0092_A0490).
  Mercaptopyruvate => Pyruvate. Mercaptopyruvate + Thioredoxin <=> Hydrogen sulfide + Pyruvate + Thioredoxin disulfide (R03105, EC 2.8.1.2). Catalysed by thiosulfate/3-mercaptopyruvate sulfurtransferase: sseA (CFX0092_A0509), CFX0092_A0278.
  L-Cysteine <=> Mercaptopyruvate. L-Cysteine + 2-Oxoglutarate <=> Mercaptopyruvate + Glutamate (R00896, EC 2.6.1.1). Catalysed by aspartate aminotransferase: aspC, CFX0092_B0617.
  L-Cysteate <=> 3-Sulfopyruvate. L-Cysteate + 2-Oxoglutarate <=> 3-Sulfopyruvate + L-Glutamate (R02433, EC 2.6.1.1). Catalysed by aspartate aminotransferase: aspC, CFX0092_B0617.
  L-Cysteate => HSO3- + Pyruvate. L-Cysteate + H2O <=> Pyruvate + HSO3- + Ammonia (R07634, EC 4.4.1.25). Catalysed by L-cysteate sulfo-lyase: cuyA (CFX0092_A3104).
  3-Phosphonooxypyruvate <=> 3-Phospho-D-glycerate. 3-Phospho-D-glycerate + NAD+ <=> 3-Phosphonooxypyruvate + NADH + H+ (R01513, EC 1.1.1.95). Catalysed by D-3-phosphoglycerate dehydrogenase / 2-oxoglutarate reductase: serA (CFX0092_A3608).
  O-Phospho-L-serine => L-Cysteine. O-Phospho-L-serine + Hydrogen sulfide <=> L-Cysteine + Orthophosphate (R07274, EC 2.5.1.47). Catalysed by cysteine synthase: CFX0092_A2907.
  O-Acetyl-L-serine => S-Sulfo-L-cysteine. O-Acetyl-L-serine + Thiosulfate <=> S-Sulfo-L-cysteine + Acetate (R03132, EC 2.5.1.144). Catalysed by S-sulfo-L-cysteine synthase (O-acetyl-L-serine-dependent): cysM (CFX0092_A1055).
  (2R)-3-Sulfolactate <=> 3-Sulfopyruvate. (2R)-3-Sulfolactate + NAD+ <=> 3-Sulfopyruvate + NADH + H+ (R07136, EC 1.1.1.37). Catalysed by malate dehydrogenase: mdh (CFX0092_A1712).
  D-Cysteate + H2O <=> Pyruvate + HSO3- + Ammonia (R13759). Catalysed by L-cysteate sulfo-lyase: cuyA.

Name of this pathway: Cysteine and methionine metabolism - Candidatus Promineifilum breve
KEGG pathway pbf00270
Class: Metabolism > Amino acid metabolism

[Modules complete in this genome]
  Methionine degradation (M00035)
